Lipoprotein biosynthesis (N-acyl transfer) in Streptosporangium minutum

Class: Protein modification. Proteins placed by automatic annotation (unreviewed entries).

Member: apolipoprotein N-acyltransferase (EC 2.3.1.269). Genes: lnt (CA984_39765, A0A2C9ZLP7)
  N-terminal S-1,2-diacyl-sn-glyceryl-L-cysteinyl-[lipoprotein] + a glycerophospholipid = N-acyl-S-1,2-diacyl-sn-glyceryl-L-cysteinyl-[lipoprotein] + a 2-acyl-sn-glycero-3-phospholipid + H(+) [RHEA:48228]
